Pathway: Pantothenate and CoA biosynthesis - Flaviramulus sp. BrNp1-15
KEGG pathway sabu00770
Organism: Flaviramulus sp. BrNp1-15 (Prokaryotes > Bacteria > Bacteroidota > Flaviramulus)
The steps and any description are KEGG's general ones. This genome's genes are matched to them by orthology.
Class: Metabolism > Metabolism of cofactors and vitamins

[Coenzyme A biosynthesis, pantothenate => CoA (module M00120, complete in this genome)]
1. Pantothenate => D-4'-Phosphopantothenate. ATP + Pantothenate <=> ADP + D-4'-Phosphopantothenate (R03018, EC 2.7.1.33). Catalysed by type III pantothenate kinase: MBM09_14635.
2. D-4'-Phosphopantothenate => (R)-4'-Phosphopantothenoyl-L-cysteine. CTP + D-4'-Phosphopantothenate + L-Cysteine <=> CMP + Diphosphate + (R)-4'-Phosphopantothenoyl-L-cysteine (R04231, EC 6.3.2.5). Catalysed by phosphopantothenoylcysteine decarboxylase / phosphopantothenate---cysteine ligase: coaBC (MBM09_06505).
3. (R)-4'-Phosphopantothenoyl-L-cysteine => Pantetheine 4'-phosphate. (R)-4'-Phosphopantothenoyl-L-cysteine <=> Pantetheine 4'-phosphate + CO2 (R03269, EC 4.1.1.36). Catalysed by phosphopantothenoylcysteine decarboxylase / phosphopantothenate---cysteine ligase: coaBC.
4. Pantetheine 4'-phosphate <=> Dephospho-CoA. ATP + Pantetheine 4'-phosphate <=> Diphosphate + Dephospho-CoA (R03035, EC 2.7.7.3). Catalysed by pantetheine-phosphate adenylyltransferase: coaD (MBM09_13500).
5. Dephospho-CoA => CoA. ATP + Dephospho-CoA <=> ADP + CoA (R00130, EC 2.7.1.24). Catalysed by dephospho-CoA kinase: coaE (MBM09_06535).

[Pantothenate biosynthesis, valine/L-aspartate => pantothenate (module M00119, partly present)]
1. L-Valine <=> 3-Methyl-2-oxobutanoic acid. L-Valine + 2-Oxoglutarate <=> 3-Methyl-2-oxobutanoic acid + L-Glutamate (R01214, EC 2.6.1.42). Catalysed by branched-chain amino acid aminotransferase: MBM09_11970, MBM09_12590.
2. 3-Methyl-2-oxobutanoic acid => 2-Dehydropantoate. 5,10-Methylenetetrahydrofolate + 3-Methyl-2-oxobutanoic acid + H2O <=> Tetrahydrofolate + 2-Dehydropantoate (R01226, EC 2.1.2.11). Catalysed by 3-methyl-2-oxobutanoate hydroxymethyltransferase: panB (MBM09_08545).
3. 2-Dehydropantoate <=> (R)-Pantoate. Reaction R02472. No gene is listed for this step.
4. New starting compound: L-Aspartate => beta-Alanine. L-Aspartate <=> beta-Alanine + CO2 (R00489, EC 4.1.1.11). Catalysed by aspartate 1-decarboxylase: MBM09_02770.
5. (R)-Pantoate + beta-Alanine => Pantothenate. ATP + (R)-Pantoate + beta-Alanine <=> AMP + Diphosphate + Pantothenate (R02473, EC 6.3.2.1). Catalysed by pantoate--beta-alanine ligase: panC (MBM09_02765).

[Further reactions]
  3-Aminopropanal => beta-Alanine. 3-Aminopropanal + NAD+ + H2O <=> beta-Alanine + NADH + H+ (R00904, EC 1.2.1.3). Catalysed by aldehyde dehydrogenase (NAD+): MBM09_08535.
  CoA + Apo-[acyl-carrier protein] => Acyl-carrier protein + Adenosine 3',5'-bisphosphate. CoA + Apo-[acyl-carrier protein] <=> Adenosine 3',5'-bisphosphate + Acyl-carrier protein (R01625, EC 2.7.8.-). Catalysed by 4'-phosphopantetheinyl transferase: MBM09_03215.
  Acyl-carrier protein => Pantetheine 4'-phosphate + Apo-[acyl-carrier protein]. Acyl-carrier protein + H2O <=> Pantetheine 4'-phosphate + Apo-[acyl-carrier protein] (R01623, EC 3.1.4.14). Catalysed by acyl carrier protein phosphodiesterase: MBM09_09160.
  Pyruvate => (S)-2-Acetolactate. (S)-2-Acetolactate + CO2 <=> 2 Pyruvate (R00226, EC 2.2.1.6). Catalysed by acetolactate synthase I/II/III large subunit: ilvB (MBM09_15675); acetolactate synthase I/III small subunit: ilvN (MBM09_15670).
  (S)-2-Acetolactate => (R)-2,3-Dihydroxy-3-methylbutanoate. (R)-2,3-Dihydroxy-3-methylbutanoate + NADP+ <=> (S)-2-Acetolactate + NADPH + H+ (R04439, EC 1.1.1.86). Catalysed by ketol-acid reductoisomerase: ilvC (MBM09_15665).
  (R)-2,3-Dihydroxy-3-methylbutanoate => 3-Methyl-2-oxobutanoic acid. (R)-2,3-Dihydroxy-3-methylbutanoate <=> 3-Methyl-2-oxobutanoic acid + H2O (R04441, EC 4.2.1.9). Catalysed by dihydroxy-acid dehydratase: ilvD (MBM09_15680).
  Pantetheine => Pantetheine 4'-phosphate. ATP + Pantetheine <=> ADP + Pantetheine 4'-phosphate (R02971, EC 2.7.1.33). Catalysed by type III pantothenate kinase: MBM09_14635.
  N-((R)-Pantothenoyl)-L-cysteine => (R)-4'-Phosphopantothenoyl-L-cysteine. ATP + N-((R)-Pantothenoyl)-L-cysteine <=> ADP + (R)-4'-Phosphopantothenoyl-L-cysteine (R04391, EC 2.7.1.33). Catalysed by type III pantothenate kinase: MBM09_14635.

[Modules complete in this genome]
  Valine/isoleucine biosynthesis, pyruvate => valine / 2-oxobutanoate => isoleucine (M00019)
  Coenzyme A biosynthesis, pantothenate => CoA (M00120)
